acetate and ATP formation from acetyl-CoA I

Organism: Chromochloris zofingiensis
Source: CzofingiensisCyc enzyme list, placed on PMN pathways by enzyme name (computationally predicted pathway/genome database)

Identifier: PWY0-1312
Synonyms: acetic acid formation from acetyl-CoA I; phosphotransacetylase (Pta)-acetate kinase (AckA); Pta-AckA
Pathway class: Fermentation to Acetate
Evidence in the reference record: experimental

Summary (from the reference record of this pathway):
General Background Acetate production from acetyl-CoA can occur via several distinct pathways, which are found in different organisms. Many eubacteria and archaebacteria produce acetate from acetyl CoA via a two-step pathway in which acetyl phosphate occurs as an intermediate (see acetate formation from acetyl-CoA I) [PMID 21941]. The second reaction, catalyzed by acetate kinase, results in the generation of ATP from ADP. In many archea [PMID 8830684], some eubacteria (such as Selenomonas ruminantium ), and amitochondriate protists (such as Entamoeba histolytica [PMID 13076] and Giardia intestinalis [PMID 8557109]) acetate is produced from acetyl CoA in a single step via the enzyme acetate-CoA ligase (ADP-forming). In this process, the formation of acetate from acetyl CoA concomitantly produces ATP from ADP (see acetate formation from acetyl-CoA II). A third pathway (acetate formation from acetyl-CoA III (succinate)) is found in a diverse group of organisms, which includes the hydrogenosome-containing trichomonads (such as Tritrichomonas suis and Trichomonas vaginalis [PMID 3090435]), some anaerobic fungi (such as Neocallimastix sp. LM-2[PMID 8257282]), the parasitic helminth Fasciola hepatica [PMID 681067, 421954, 8885873] and the trypanosomatides [PMID 9501211, 15326192]. Theser organisms produce acetate from acetyl CoA by acetyl:succinate CoA-transferase (ASCT), an enzyme that transfers the CoA group from acetyl-CoA to succinate, producing succinyl-CoA. succinyl-CoA is restored to succinate by succinyl-CoA synthetase, a TCA cycle enzyme that generates ATP from ADP. About This Pathway Acetate plays multiple roles in the metabolism of Escherichia coli. In the absence of other substrates acetate can serve as a total source of carbon and energy (see acetate conversion to acetyl-CoA). During sugar fermentation (under anaerobic conditions), acetate is produced and excreted into the medium (by a mechanism that is not yet clearly established) as a major fermentation product. Acetate is also produced during aerobic growth in the presence of glucose. Again, acetate is excreted in significant amounts into the medium, usually to be utilized later, when glucose is depleted. The ack-pta pathway, which is constitutively expressed, can operate in both directions, and participates in both the aerobic utilization of acetate and in its production (both aerobically and anaerobically). Reviewed in Clark, D.P. and John E. Cronan. EcoSal module 3.4.4.

Reactions in order:
1. phosphate + acetyl-CoA => acetyl phosphate + coenzyme A (EC 2.3.1.8; PHOSACETYLTRANS-RXN)
   enzyme: phosphate acetyltransferase, encoded by Cz12g06080
2. ADP + acetyl phosphate <=> ATP + acetate (EC 2.7.2.15, 2.7.2.1; ACETATEKIN-RXN)
   enzyme: acetate kinase, encoded by Cz03g26170, Cz03g26180

Genes (3): Cz12g06080, Cz03g26170, Cz03g26180
